Peptidoglycan biosynthesis in Erysipelothrix larvae

Class: Cell wall biogenesis. Proteins placed by automatic annotation (unreviewed entries).

Member: D-alanine--D-alanine ligase (EC 6.3.2.4). Genes: ddl (AOC36_04265, A0A109UGS8)
  2 D-alanine + ATP = D-alanyl-D-alanine + ADP + phosphate + H(+) [RHEA:11224]
Member: UDP-N-acetylmuramate dehydrogenase (EC 1.3.1.98). Genes: murB (AOC36_05725, A0A109UH06)
  UDP-N-acetyl-alpha-D-muramate + NADP(+) = UDP-N-acetyl-3-O-(1-carboxyvinyl)-alpha-D-glucosamine + NADPH + H(+) [RHEA:12248]
Member: UDP-N-acetylmuramoyl-L-alanine--D-glutamate ligase (EC 6.3.2.9). Genes: murD (AOC36_04075, A0A0X8GZA8)
  UDP-N-acetyl-alpha-D-muramoyl-L-alanine + D-glutamate + ATP = UDP-N-acetyl-alpha-D-muramoyl-L-alanyl-D-glutamate + ADP + phosphate + H(+) [RHEA:16429]
Member: UDP-N-acetylglucosamine 1-carboxyvinyltransferase (EC 2.5.1.7). Genes: murA (AOC36_11225, A0A0X8H1X8)
  phosphoenolpyruvate + UDP-N-acetyl-alpha-D-glucosamine = UDP-N-acetyl-3-O-(1-carboxyvinyl)-alpha-D-glucosamine + phosphate [RHEA:18681]
Member: UDP-N-acetylmuramate--L-alanine ligase (EC 6.3.2.8). Genes: AOC36_05535 (A0A0X8GZT6)
  UDP-N-acetyl-alpha-D-muramate + L-alanine + ATP = UDP-N-acetyl-alpha-D-muramoyl-L-alanine + ADP + phosphate + H(+) [RHEA:23372]
Member: phospho-N-acetylmuramoyl-pentapeptide-transferase (EC 2.7.8.13). Genes: mraY (AOC36_04070, A0A0X8GZB3)
  UDP-N-acetyl-alpha-D-muramoyl-L-alanyl-gamma-D-glutamyl-meso-2,6-diaminopimeloyl-D-alanyl-D-alanine + di-trans,octa-cis-undecaprenyl phosphate = di-trans,octa-cis-undecaprenyl diphospho-N-acetyl-alpha-D-muramoyl-L-alanyl-D-glutamyl-meso-2,6-diaminopimeloyl-D-alanyl-D-alanine + UMP [RHEA:28386]
Member: undecaprenyldiphospho-muramoylpentapeptide beta-N-acetylglucosaminyltransferase (EC 2.4.1.227). Genes: murG (AOC36_04790, A0A0X8GZW9)
  di-trans,octa-cis-undecaprenyl diphospho-N-acetyl-alpha-D-muramoyl-L-alanyl-D-glutamyl-meso-2,6-diaminopimeloyl-D-alanyl-D-alanine + UDP-N-acetyl-alpha-D-glucosamine = di-trans,octa-cis-undecaprenyl diphospho-[N-acetyl-alpha-D-glucosaminyl-(1->4)]-N-acetyl-alpha-D-muramoyl-L-alanyl-D-glutamyl-meso-2,6-diaminopimeloyl-D-alanyl-D-alanine + UDP + H(+) [RHEA:31227]
Other members. Genes: murJ (AOC36_01385, A0A0X8GYC9), murE (AOC36_05165, A0A109UGY0)
